DNA replication in Halobacillus dabanensis

Class: Genetic information processing. Proteins placed by automatic annotation (unreviewed entries).

Member: ribonucleoside-diphosphate reductase (EC 1.17.4.1). Genes: SAMN04487936_112103 (A0A1I3Z1M7), SAMN04487936_112104 (A0A1I3Z1P3)
  a 2'-deoxyribonucleoside 5'-diphosphate + [thioredoxin]-disulfide + H2O = a ribonucleoside 5'-diphosphate + [thioredoxin]-dithiol [RHEA:23252]
